Organism: Helicobacter marmotae. Proteins placed by automatic annotation (unreviewed entries).

Sub-pathway: L-tryptophan from chorismate
Step 2 of 5: anthranilate phosphoribosyltransferase (EC 2.4.2.18). Genes: trpD (CQA63_01410, A0A3D8I6R1)
  N-(5-phospho-beta-D-ribosyl)anthranilate + diphosphate = 5-phospho-alpha-D-ribose 1-diphosphate + anthranilate [RHEA:11768]
Step 4 of 5: indole-3-glycerol-phosphate synthase (EC 4.1.1.48). Genes: CQA63_05860 (A0A3D8I4C6)
  1-(2-carboxyphenylamino)-1-deoxy-D-ribulose 5-phosphate + H(+) = (1S,2R)-1-C-(indol-3-yl)glycerol 3-phosphate + CO2 + H2O [RHEA:23476]
Step 4 of 5: indole-3-glycerol-phosphate synthase (EC 4.1.1.48); phosphoribosylanthranilate isomerase (EC 5.3.1.24). Genes: trpF (CQA63_07715, A0A3D8I2E7)
  1-(2-carboxyphenylamino)-1-deoxy-D-ribulose 5-phosphate + H(+) = (1S,2R)-1-C-(indol-3-yl)glycerol 3-phosphate + CO2 + H2O [RHEA:23476]
  N-(5-phospho-beta-D-ribosyl)anthranilate = 1-(2-carboxyphenylamino)-1-deoxy-D-ribulose 5-phosphate [RHEA:21540]
Step 5 of 5: tryptophan synthase (EC 4.2.1.20). Genes: trpB (CQA63_04730, A0A3D8I4G8), trpA (CQA63_04725, A0A3D8I4H8)
  (1S,2R)-1-C-(indol-3-yl)glycerol 3-phosphate + L-serine = D-glyceraldehyde 3-phosphate + L-tryptophan + H2O [RHEA:10532]

Pathway: L-tryptophan biosynthesis (amino-acid biosynthesis) in Helicobacter marmotae.
